MapMan bin: Solute transport > carrier-mediated transport > nucleoside transporter (ENT)
Species: Oryza sativa ssp. japonica
Database: MapMan bin assignment (PLAZA 5.0)
Identifier: 24.2.16
Parent bin: Solute transport > carrier-mediated transport

Genes assigned to this bin (4):
- LOC4343573 (equilibrative nucleotide transporter 3)
- LOC4343575 (equilibrative nucleotide transporter 3-like)
- LOC4343574 (equilibrative nucleotide transporter 3)
- LOC4344923 (equilibrative nucleotide transporter 1)
